Carbohydrate-active enzymes of one genome, by CAZy family (locus or protein name [GenBank protein]).
Glycoside Hydrolases (GH) in 13 proteins; GlycosylTransferases (GT) in 31 proteins; Carbohydrate Esterases (CE) in 1 proteins

GH3 (3): NGM29_12825 [UTF52663.1]; NGM29_11745 [UTF52462.1]; NGM29_10520 (BglX) [UTF52230.1]
GH13 (4): NGM29_00030 (fragment) [UTF53718.1]; NGM29_17655 [UTF53567.1]; NGM29_00035 (fragment) [UTF53719.1]; NGM29_10160 [UTF52165.1]
GH15 (2): NGM29_17650 [UTF53566.1]; NGM29_17630 [UTF53563.1]
GH20 (1): NGM29_11770 [UTF52467.1]
GH31 (1): NGM29_12830 [UTF52664.1]
GH193 (1): NGM29_10515 [UTF52229.1]
GHnc (1): NGM29_17270 [UTF53496.1]
GT2 (13): NGM29_07625 (fragment) [UTF55109.1]; NGM29_07215 [UTF55033.1]; NGM29_16400 [UTF53329.1]; NGM29_09610 [UTF52064.1]; NGM29_08155 (AglJ) [UTF55208.1]; NGM29_02505 [UTF54175.1]; NGM29_10175 [UTF52168.1]; NGM29_05930 [UTF54804.1]; NGM29_00440 (fragment) [UTF55538.1]; NGM29_13235 [UTF52740.1]; NGM29_02445 [UTF54164.1]; NGM29_06395 [UTF54883.1]; NGM29_06980 [UTF54989.1]
GT4 (13): NGM29_11930 [UTF52497.1]; NGM29_06975 [UTF54988.1]; NGM29_19300 [UTF55562.1]; NGM29_07140 [UTF55019.1]; NGM29_05905 [UTF54799.1]; NGM29_06385 [UTF54881.1]; NGM29_05910 [UTF54800.1]; NGM29_06930 (fragment) [UTF54980.1]; NGM29_11925 [UTF52496.1]; NGM29_00050 [UTF53722.1]; NGM29_02495 [UTF54173.1]; NGM29_09690 [UTF52080.1]; NGM29_05915 [UTF54801.1]
GT20 (1): NGM29_10045 [UTF52143.1]
GT66 (2): NGM29_06370 [UTF54879.1]; NGM29_06990 [UTF54991.1]
GT75 (1): NGM29_00460 [UTF53792.1]
GT81 (1): NGM29_14775 [UTF53024.1]
CEnc+CEnc (1): NGM29_11860 [UTF52485.1]

This is Natronosalvus rutilus WLHS1.